Pathway: Glycolysis / Gluconeogenesis - Candidatus Nitrosocosmicus oleophilus
KEGG pathway taa00010
Organism: Candidatus Nitrosocosmicus oleophilus (Prokaryotes > Archaea > Nitrososphaerota > Nitrosocosmicus)
The steps and any description are KEGG's general ones. This genome's genes are matched to them by orthology.
Class: Metabolism > Carbohydrate metabolism

Glycolysis is the process of converting glucose into pyruvate and generating small amounts of ATP (energy) and NADH (reducing power). It is a central pathway that produces important precursor metabolites: six-carbon compounds of glucose-6P and fructose-6P and three-carbon compounds of glycerone-P, glyceraldehyde-3P, glycerate-3P, phosphoenolpyruvate, and pyruvate. Acetyl-CoA, another important precursor metabolite, is produced by oxidative decarboxylation of pyruvate. When the enzyme genes of this pathway are examined in completely sequenced genomes, the reaction steps of three-carbon compounds from glycerone-P to pyruvate form a conserved core module, which is found in almost all organisms and which sometimes contains operon structures in bacterial genomes. Gluconeogenesis is a synthesis pathway of glucose from noncarbohydrate precursors. It is essentially a reversal of glycolysis with minor variations of alternative paths.

[Gluconeogenesis, oxaloacetate => fructose-6P (module M00003, complete in this genome)]
(1) Oxaloacetate => Phosphoenolpyruvate. ATP + Oxaloacetate <=> ADP + Phosphoenolpyruvate + CO2 (R00341, EC 4.1.1.49). Catalysed by phosphoenolpyruvate carboxykinase (ATP): pckA (NMY3_03308).
(2) Phosphoenolpyruvate <=> 2-Phospho-D-glycerate. 2-Phospho-D-glycerate <=> Phosphoenolpyruvate + H2O (R00658, EC 4.2.1.11). Catalysed by enolase 1/2/3: eno (NMY3_02128).
(3) 2-Phospho-D-glycerate <=> 3-Phospho-D-glycerate (R01518, EC 5.4.2.11, 5.4.2.12). Catalysed by 2,3-bisphosphoglycerate-dependent phosphoglycerate mutase: pspB (NMY3_01255); 2,3-bisphosphoglycerate-independent phosphoglycerate mutase: NMY3_02353.
(4) 3-Phospho-D-glycerate <=> 3-Phospho-D-glyceroyl phosphate. ATP + 3-Phospho-D-glycerate <=> ADP + 3-Phospho-D-glyceroyl phosphate (R01512, EC 2.7.2.3). Catalysed by phosphoglycerate kinase: pgk (NMY3_02990).
(5) 3-Phospho-D-glyceroyl phosphate <=> D-Glyceraldehyde 3-phosphate. D-Glyceraldehyde 3-phosphate + Orthophosphate + NAD+ <=> 3-Phospho-D-glyceroyl phosphate + NADH + H+ (R01061, EC 1.2.1.12, 1.2.1.59). Catalysed by glyceraldehyde 3-phosphate dehydrogenase (phosphorylating): gap (NMY3_02903); glyceraldehyde-3-phosphate dehydrogenase (NAD(P)+) (phosphorylating): NMY3_03314. Alternatively: D-Glyceraldehyde 3-phosphate + Orthophosphate + NADP+ <=> 3-Phospho-D-glyceroyl phosphate + NADPH + H+ (R01063, EC 1.2.1.59). Catalysed by glyceraldehyde-3-phosphate dehydrogenase (NAD(P)+) (phosphorylating): NMY3_03314.
(6) D-Glyceraldehyde 3-phosphate <=> Glycerone phosphate (R01015, EC 5.3.1.1). Catalysed by triosephosphate isomerase (TIM): NMY3_02217.
(7) Glycerone phosphate + D-Glyceraldehyde 3-phosphate <=> D-Fructose 1,6-bisphosphate. D-Fructose 1,6-bisphosphate <=> Glycerone phosphate + D-Glyceraldehyde 3-phosphate (R01068, EC 4.1.2.13). Catalysed by fructose 1,6-bisphosphate aldolase/phosphatase: NMY3_02218, NMY3_02875; fructose-bisphosphate aldolase / 2-amino-3,7-dideoxy-D-threo-hept-6-ulosonate synthase: griI (NMY3_02544).
(8) D-Fructose 1,6-bisphosphate => D-Fructose 6-phosphate. D-Fructose 1,6-bisphosphate + H2O <=> D-Fructose 6-phosphate + Orthophosphate (R00762, EC 3.1.3.11). Catalysed by fructose 1,6-bisphosphate aldolase/phosphatase: NMY3_02218, NMY3_02875.

[Further reactions]
  Pyruvate <=> Acetyl-CoA. 2 Reduced ferredoxin + Acetyl-CoA + CO2 + 2 H+ <=> 2 Oxidized ferredoxin + Pyruvate + CoA (R01196, EC 1.2.7.11). Catalysed by 2-oxoglutarate/2-oxoacid ferredoxin oxidoreductase subunit alpha: korA (NMY3_03277); 2-oxoglutarate/2-oxoacid ferredoxin oxidoreductase subunit beta: korB (NMY3_03278).
  Acetate => Acetyl-CoA. ATP + Acetate + CoA <=> AMP + Diphosphate + Acetyl-CoA (R00235, EC 6.2.1.1). Catalysed by acetyl-CoA synthetase: acs_1 (NMY3_00630), acs_2 (NMY3_03509).
  Ethanol <=> Acetaldehyde. Ethanol + NADP+ <=> Acetaldehyde + NADPH + H+ (R00746, EC 1.1.1.2). Catalysed by alcohol/geraniol dehydrogenase (NADP+): ahr (NMY3_01370); alcohol dehydrogenase (NADP+): yahK (NMY3_03483).
  Ethanol <=> Acetaldehyde. Ethanol + NAD+ <=> Acetaldehyde + NADH + H+ (R00754, EC 1.1.1.1). Catalysed by alcohol dehydrogenase, propanol-preferring: adh (NMY3_01181), NMY3_01336, NMY3_02206.
  D-Glucose 1-phosphate <=> alpha-D-Glucose 6-phosphate (R00959, EC 5.4.2.2). Catalysed by phosphomannomutase / phosphoglucomutase: glmM (NMY3_00934).

[Compounds on the reference map, across all species]
Pyruvate; Acetyl-CoA; D-Glucose; Acetate; Oxaloacetate; Thiamin diphosphate; Phosphoenolpyruvate; Acetaldehyde; D-Fructose 6-phosphate; D-Glucose 1-phosphate; Glycerone phosphate; D-Glyceraldehyde 3-phosphate; (S)-Lactate; 3-Phospho-D-glycerate; beta-D-Glucose; 3-Phospho-D-glyceroyl phosphate; alpha-D-Glucose; D-Fructose 1,6-bisphosphate; Ethanol; 2-Phospho-D-glycerate; alpha-D-Glucose 6-phosphate; 2,3-Bisphospho-D-glycerate; beta-D-Glucose 6-phosphate; Salicin; 2-(alpha-Hydroxyethyl)thiamine diphosphate; Arbutin; Arbutin 6-phosphate; Salicin 6-phosphate; Enzyme N6-(lipoyl)lysine; Enzyme N6-(dihydrolipoyl)lysine; [Dihydrolipoyllysine-residue acetyltransferase] S-acetyldihydrolipoyllysine

[Modules complete in this genome]
  Gluconeogenesis, oxaloacetate => fructose-6P (M00003)

[Related pathways]
  Citrate cycle (TCA cycle); Pentose phosphate pathway; Pyruvate metabolism; Propanoate metabolism; Carbon fixation by Calvin cycle
